Path2Models BMID000000141289: Ubiquinone and other terpenoid-quinone biosynthesis
Organism: Alteromonas macleodii (strain DSM 17117 / Deep ecotype)
22 reactions and 18 genes.
The model assigns no subsystems; reactions are grouped by the KEGG pathway of their KEGG reaction, so a group may be only a fragment of its pathway. Arrows are two-way because the pipeline did not curate directions.

reaction | equation | compartment | EC | gene rule | PMID
S-adenosyl-L-methionine:3-(all-trans-octaprenyl)benzene-1,2-diol 2-O-methyltransferase | H(+) + 2-methoxy-6-(all-trans-octaprenyl)phenol + S-adenosyl-L-homocysteine ⇌ S-adenosyl-L-methionine + 3-(all-trans-octaprenyl)benzene-1,2-diol | intracellular | 2.1.1.222, 2.1.1.64 | MADE_1010765 | -
R04987 | 3-(all-trans-octaprenyl)benzene-1,2-diol + H2O + NADP(+) ⇌ H(+) + 2-octaprenylphenol + dioxygen + NADPH | intracellular | 1.14.13.- | MADE_1017790 or MADE_1018145 | -
3-octaprenyl-4-hydroxybenzoate carboxy-lyase | H(+) + 4-hydroxy-3-octaprenylbenzoate ⇌ CO(2) + 2-octaprenylphenol | intracellular | 4.1.1.- | MADE_1001045 or MADE_1017860 or MADE_1018075 | -
4-hydroxy-3-polyprenylbenzoate carboxy-lyase | H(+) + 4-Hydroxy-3-polyprenylbenzoate ⇌ CO(2) + 2-Polyprenylphenol | intracellular | 4.1.1.- | MADE_1001045 or MADE_1017860 or MADE_1018075 | -
2-polyprenylphenol,NADPH:oxygen oxidoreductase (6-hydroxylating) | H2O + NADP(+) + 2-Polyprenyl-6-hydroxyphenol ⇌ H(+) + dioxygen + 2-Polyprenylphenol + NADPH | intracellular | - | MADE_1017790 or MADE_1018145 | -
4-Hydroxyphenylpyruvate:oxygen oxidoreductase (hydroxylating,decarboxylating) | CO(2) + homogentisate ⇌ 3-(4-hydroxyphenyl)pyruvate + dioxygen | intracellular | 1.13.11.27 | MADE_1007810 | -
L-tyrosine:2-oxoglutarate aminotransferase | 2-oxoglutarate + L-tyrosine zwitterion ⇌ 3-(4-hydroxyphenyl)pyruvate + L-glutamate | intracellular | 2.6.1.1, 2.6.1.5, 2.6.1.57, 2.6.1.9 | MADE_1013705 or MADE_1012305 or MADE_1013580 or MADE_1016640 | -
R08775 | H2O + NADP(+) + 2-Polyprenyl-3-methyl-5-hydroxy-6-methoxy-1,4-benzoquinone ⇌ H(+) + dioxygen + NADPH + 2-Polyprenyl-3-methyl-6-methoxy-1,4-benzoquinone | intracellular | 1.14.13.- | MADE_1009020 or MADE_1007160 | -
R08774 | S-adenosyl-L-homocysteine + 2-Polyprenyl-3-methyl-6-methoxy-1,4-benzoquinone ⇌ S-adenosyl-L-methionine + 2-Polyprenyl-6-methoxy-1,4-benzoquinone | intracellular | 2.1.1.201 | MADE_1017780 or MADE_1018155 | -
R08773 | H2O + 2-Polyprenyl-6-methoxy-1,4-benzoquinone ⇌ dioxygen + 2-Polyprenyl-6-methoxyphenol | intracellular | 1.14.13.- | MADE_1014485 | -
S-adenosyl-L-methionine:3-polyprenylcatechol 1-O-methyltransferase | H(+) + S-adenosyl-L-homocysteine + 2-Polyprenyl-6-methoxyphenol ⇌ S-adenosyl-L-methionine + 2-Polyprenyl-6-hydroxyphenol | intracellular | 2.1.1.222 | MADE_1010765 | -
R08781 | S-adenosyl-L-homocysteine + Ubiquinone ⇌ S-adenosyl-L-methionine + 2-Polyprenyl-3-methyl-5-hydroxy-6-methoxy-1,4-benzoquinone | intracellular | 2.1.1.114, 2.1.1.64 | MADE_1010765 | -
R05614 | H(+) + S-adenosyl-L-homocysteine + Ubiquinone-8 ⇌ S-adenosyl-L-methionine + 5-hydroxy-6-methoxy-3-methyl-2-octaprenyl-1,4-benzoquinone | intracellular | 2.1.1.64 | MADE_1010765 | -
2-Octaprenyl-3-methyl-6-methoxy-1,4-benzoquinone ,NADPH2:oxygen oxidoreductase | H2O + NADP(+) + 5-hydroxy-6-methoxy-3-methyl-2-octaprenyl-1,4-benzoquinone ⇌ H(+) + dioxygen + NADPH + 2-Octaprenyl-3-methyl-6-methoxy-1,4-benzoquinone | intracellular | 1.14.13.- | MADE_1007160 | -
methyltransferase | H(+) + S-adenosyl-L-homocysteine + 2-Octaprenyl-3-methyl-6-methoxy-1,4-benzoquinone ⇌ S-adenosyl-L-methionine + 6-methoxy-2-octaprenyl-1,4-benzoquinone | intracellular | 2.1.1.163, 2.1.1.201 | MADE_1017780 or MADE_1018155 | -
R04989 | 2-methoxy-6-(all-trans-octaprenyl)phenol + dioxygen + NADPH ⇌ 6-methoxy-2-octaprenyl-1,4-benzoquinone + H2O + NADP(+) | intracellular | 1.14.13.- | MADE_1014485 | -
R04984 | H(+) + H2O + NADP(+) + 2-Hexaprenyl-3-methyl-5-hydroxy-6-methoxy-1,4-benzoquinone ⇌ H(+) + dioxygen + NADPH + 2-Hexaprenyl-3-methyl-6-methoxy-1,4-benzoquinone | intracellular | 1.14.13.- | MADE_1009020 | -
R06859 | H(+) + Phylloquinone + S-adenosyl-L-homocysteine ⇌ S-adenosyl-L-methionine + demethylphylloquinone | intracellular | 2.1.1.163 | MADE_1017780 or MADE_1018155 | -
S-adenosyl-L-methione:demethylmenaquinone methyltransferase | H(+) + S-adenosyl-L-homocysteine + Menaquinone ⇌ S-adenosyl-L-methionine + 2-Demethylmenaquinone | intracellular | 2.1.1.163 | MADE_1017780 or MADE_1018155 | -
chorismate pyruvate-lyase (4-hydroxybenzoate-forming) | 4-hydroxybenzoate + pyruvate ⇌ chorismate(2-) | intracellular | 4.1.3.40 | MADE_1000340 | -
Polyisopentenylpyrolinate:4-hydroxybenzoate nonaprenyltransferase | H(+) + diphosphate(3-) + 4-Hydroxy-3-polyprenylbenzoate ⇌ 4-hydroxybenzoate + all-trans-Polyprenyl diphosphate | intracellular | 2.5.1.-, 2.5.1.39 | MADE_1000345 | -
all-trans-octaprenyl-diphosphate:4-hydroxybenzoate 3-octaprenyltransferase | 4-hydroxybenzoate + all-trans-Octaprenyl diphosphate ⇌ diphosphate(3-) + 4-hydroxy-3-octaprenylbenzoate | intracellular | 2.5.1.-, 2.5.1.39 | MADE_1000345 | -